A KEGG organism pathway
Organism: Capnocytophaga sputigena (Prokaryotes > Bacteria > Bacteroidota > Capnocytophaga)
The steps and any description are KEGG's general ones. This genome's genes are matched to them by orthology.
Only part of this genome's gene assignments is listed here.

## Reaction sequence 1
1) Pyruvate + Thiamin diphosphate => 2-(alpha-Hydroxyethyl)thiamine diphosphate. Pyruvate + Thiamin diphosphate <=> 2-(alpha-Hydroxyethyl)thiamine diphosphate + CO2 (R00014, EC 1.2.4.1). Catalysed by pyruvate dehydrogenase E1 component subunit alpha: pdhA (CGC55_02145); pyruvate dehydrogenase E1 component subunit beta: CGC55_06730.
2) 2-(alpha-Hydroxyethyl)thiamine diphosphate + Enzyme N6-(lipoyl)lysine <=> [Dihydrolipoyllysine-residue acetyltransferase] S-acetyldihydrolipoyllysine + Thiamin diphosphate (R03270, EC 1.2.4.1). Catalysed by pyruvate dehydrogenase E1 component subunit alpha: pdhA; pyruvate dehydrogenase E1 component subunit beta: CGC55_06730.
3) [Dihydrolipoyllysine-residue acetyltransferase] S-acetyldihydrolipoyllysine => Acetyl-CoA + Enzyme N6-(dihydrolipoyl)lysine. Acetyl-CoA + Enzyme N6-(dihydrolipoyl)lysine <=> CoA + [Dihydrolipoyllysine-residue acetyltransferase] S-acetyldihydrolipoyllysine (R02569, EC 2.3.1.12). Catalysed by pyruvate dehydrogenase E2 component (dihydrolipoyllysine-residue acetyltransferase): CGC55_02140.
  Alternative to steps 1-3: Pyruvate => Acetyl-CoA. Pyruvate + CoA + NAD+ <=> Acetyl-CoA + CO2 + NADH + H+ (R00209, EC 1.2.1.104). Catalysed by pyruvate dehydrogenase E1 component subunit alpha: pdhA; pyruvate dehydrogenase E1 component subunit beta: CGC55_06730; dihydrolipoyl dehydrogenase: lpdA (CGC55_01995), lpdA (CGC55_04190); pyruvate dehydrogenase E2 component (dihydrolipoyllysine-residue acetyltransferase): CGC55_02140.
4) Enzyme N6-(dihydrolipoyl)lysine <=> Enzyme N6-(lipoyl)lysine. Enzyme N6-(dihydrolipoyl)lysine + NAD+ <=> Enzyme N6-(lipoyl)lysine + NADH + H+ (R07618, EC 1.8.1.4). Catalysed by dihydrolipoyl dehydrogenase: lpdA.

## Reaction sequence 2
1) Octanoyl-[acp] => [Lipoyl-carrier protein E2]-N6-octanoyl-L-lysine. Octanoyl-[acp] + Lipoyl-carrier protein E2 <=> [Lipoyl-carrier protein E2]-N6-octanoyl-L-lysine + Acyl-carrier protein (R12427, EC 2.3.1.181). Catalysed by lipoyl(octanoyl) transferase: CGC55_03475.
2) [Lipoyl-carrier protein E2]-N6-octanoyl-L-lysine => Enzyme N6-(dihydrolipoyl)lysine. [Lipoyl-carrier protein E2]-N6-octanoyl-L-lysine + [Fe-S] cluster scaffold protein carrying a [4Fe-4S]2+ cluster + 2 S-Adenosyl-L-methionine + 2 Reduced [2Fe-2S] ferredoxin + 8 H+ <=> Enzyme N6-(dihydrolipoyl)lysine + [Fe-S] cluster scaffold protein + 2 Hydrogen sulfide + 4 Fe2+ + 2 L-Methionine + 2 5'-Deoxyadenosine + 2 Oxidized [2Fe-2S] ferredoxin (R12423, EC 2.8.1.8). Catalysed by lipoyl synthase: lipA (CGC55_02135).
3) From the substrate of step 1: Octanoyl-[acp] => [Glycine cleavage system H]-N6-octanoyl-L-lysine. Octanoyl-[acp] + Glycine cleavage system H <=> [Glycine cleavage system H]-N6-octanoyl-L-lysine + Acyl-carrier protein (R12428, EC 2.3.1.181). Catalysed by lipoyl(octanoyl) transferase: CGC55_03475.
4) [Glycine cleavage system H]-N6-octanoyl-L-lysine => Dihydrolipoylprotein. [Glycine cleavage system H]-N6-octanoyl-L-lysine + [Fe-S] cluster scaffold protein carrying a [4Fe-4S]2+ cluster + 2 S-Adenosyl-L-methionine + 2 Reduced [2Fe-2S] ferredoxin + 8 H+ <=> Dihydrolipoylprotein + [Fe-S] cluster scaffold protein + 2 Hydrogen sulfide + 4 Fe2+ + 2 L-Methionine + 2 5'-Deoxyadenosine + 2 Oxidized [2Fe-2S] ferredoxin (R12424, EC 2.8.1.8). Catalysed by lipoyl synthase: lipA.

## Further reactions
  Dihydrolipoylprotein <=> Lipoylprotein. Dihydrolipoylprotein + NAD+ <=> Lipoylprotein + NADH + H+ (R03815, EC 1.8.1.4). Catalysed by dihydrolipoyl dehydrogenase: lpdA.
  2-Oxoglutarate + Thiamin diphosphate => 3-Carboxy-1-hydroxypropyl-ThPP. 2-Oxoglutarate + Thiamin diphosphate <=> 3-Carboxy-1-hydroxypropyl-ThPP + CO2 (R00621, EC 1.2.4.2). Catalysed by 2-oxoglutarate dehydrogenase E1 component: CGC55_12450.
  3-Carboxy-1-hydroxypropyl-ThPP + Enzyme N6-(lipoyl)lysine <=> [Dihydrolipoyllysine-residue succinyltransferase] S-succinyldihydrolipoyllysine + Thiamin diphosphate (R03316, EC 1.2.4.2). Catalysed by 2-oxoglutarate dehydrogenase E1 component: CGC55_12450.
  [Dihydrolipoyllysine-residue succinyltransferase] S-glutaryldihydrolipoyllysine => Enzyme N6-(dihydrolipoyl)lysine + Glutaryl-CoA. Glutaryl-CoA + Enzyme N6-(dihydrolipoyl)lysine <=> CoA + [Dihydrolipoyllysine-residue succinyltransferase] S-glutaryldihydrolipoyllysine (R02571, EC 2.3.1.61). Catalysed by 2-oxoglutarate dehydrogenase E2 component (dihydrolipoamide succinyltransferase): CGC55_12465, CGC55_12690.
  [Dihydrolipoyllysine-residue succinyltransferase] S-succinyldihydrolipoyllysine => Succinyl-CoA + Enzyme N6-(dihydrolipoyl)lysine. Succinyl-CoA + Enzyme N6-(dihydrolipoyl)lysine <=> CoA + [Dihydrolipoyllysine-residue succinyltransferase] S-succinyldihydrolipoyllysine (R02570, EC 2.3.1.61). Catalysed by 2-oxoglutarate dehydrogenase E2 component (dihydrolipoamide succinyltransferase): CGC55_12465, CGC55_12690.

## Other genes on the map
  gcvH (CGC55_04660): glycine cleavage system protein H [K02437]

This pathway is Lipoic acid metabolism - Capnocytophaga sputigena.
KEGG pathway cspu00785
Class: Metabolism > Metabolism of cofactors and vitamins

## Modules complete in this genome
  Pyruvate oxidation, pyruvate => acetyl-CoA (M00307)
  Lipoic acid biosynthesis, plants and bacteria, octanoyl-ACP => dihydrolipoyl-E2/H (M00881)
